# Vesicle trafficking > post-Golgi trafficking > vesicle tethering > GARP/EARP complexes > component VPS53/HIT1

Organism: Calamus simplicifolius
Source: MapMan bin assignment (PLAZA 5.0)

Genes assigned to this bin (1):
- CALSI_Maker00040564

Identifier: 22.3.4.8.3
Parent bin: Vesicle trafficking > post-Golgi trafficking > vesicle tethering > GARP/EARP complexes
